MapMan bin: RNA processing > RNA modification > thiolation > CTU1-URM1 pathway
Species: Vaccinium macrocarpon
Database: MapMan bin assignment (PLAZA 5.0)
Identifier: 16.5.5.1
Parent bin: RNA processing > RNA modification > thiolation
Child terms with annotated genes: RNA processing > RNA modification > thiolation > CTU1-URM1 pathway > mercaptopyruvate sulfurtransferase (MST/RDH) (1); RNA processing > RNA modification > thiolation > CTU1-URM1 pathway > sulfur carrier protein (URM1) (2); RNA processing > RNA modification > thiolation > CTU1-URM1 pathway > adenylyltransferase (CNX5) (1); RNA processing > RNA modification > thiolation > CTU1-URM1 pathway > CTU1-CTU2 tRNA thiouridylase complex (2)

RNA processing > RNA modification > thiolation > CTU1-URM1 pathway > mercaptopyruvate sulfurtransferase (MST/RDH) (1):
- vmacro11699

RNA processing > RNA modification > thiolation > CTU1-URM1 pathway > sulfur carrier protein (URM1) (2):
- vmacro20977
- vmacro13347

RNA processing > RNA modification > thiolation > CTU1-URM1 pathway > adenylyltransferase (CNX5) (1):
- vmacro22325

RNA processing > RNA modification > thiolation > CTU1-URM1 pathway > CTU1-CTU2 tRNA thiouridylase complex (2):
vmacro21838 vmacro07854
